Organism: Sporanaerobacter acetigenes DSM 13106. Proteins placed by automatic annotation (unreviewed entries).

Sub-pathway: XMP from IMP
Step 1 of 1: IMP dehydrogenase (EC 1.1.1.205). Genes: guaB (SAMN02745180_00118, A0A1M5SAI4)
  IMP + NAD(+) + H2O = XMP + NADH + H(+) [RHEA:11708]

Pathway: XMP biosynthesis via de novo pathway (purine metabolism) in Sporanaerobacter acetigenes DSM 13106.
